Organism: Hordeum vulgare
Source: MapMan bin assignment (PLAZA 5.0)

Genes assigned to this bin (8):
Horvu_MOREX_1H01G012000 Horvu_MOREX_1H01G299400 Horvu_MOREX_1H01G476800 Horvu_MOREX_3H01G511300 Horvu_MOREX_4H01G051000 Horvu_MOREX_5H01G000200 Horvu_MOREX_5H01G215800 Horvu_MOREX_5H01G701200

MapMan bin: Cytoskeleton organisation > microfilament network > actin filament protein
Identifier: 20.2.1
Parent bin: Cytoskeleton organisation > microfilament network
